EMBL GEMs Mycobacterium salmoniphilum D16Q15: Aromatic Compounds Degradation, B Ketoadipate pathway
Organism: Mycobacterium salmoniphilum D16Q15
5 reactions and 2 genes.
The model file names no subsystems; reactions are grouped by the subsystem or pathway that their identifiers have in BiGG, VMH, KEGG or MetaCyc, so a group may be only a fragment of its pathway.

1. Dehydroshikimate dehydratase (DHSKDH), EC 4.2.1.118
   3-Dehydroshikimate → H2O + 3,4-Dihydroxybenzoate  (cytosol)

2. Protocatechuate 3 4 dioxygenase (PCADYOX), EC 1.13.11.3
   O2 + 3,4-Dihydroxybenzoate → 2 H+ + Cis,cis-Butadiene-1,2,4-tricarboxylate  (cytosol)

3. MUCCY kt (MUCCY_kt), EC 5.5.1.2
   H+ + Cis,cis-Butadiene-1,2,4-tricarboxylate → 4-Carboxymuconolactone  (cytosol)
   Genes: WP_078324323.1

4. 3-oxoadipate enol-lactone hydrolase (OXOAEL), EC 3.1.1.24
   H2O + 5-Oxo-4,5-dihydrofuran-2-acetate → H+ + 3-Oxoadipate  (cytosol)
   Genes: WP_099051597.1

5. 3-oxoadipate CoA-transferase (3OADPCOAT), EC 2.8.3.6
   Succinyl-CoA + 3-Oxoadipate → 3-Oxoadipyl-CoA + Succinate  (cytosol)